Methionine Metabolism in Streptomyces scabiei 87 22
Subsystem of EMBL GEMs Streptomyces scabiei 87 22, a genome-scale metabolic model of Streptomyces scabiei 87 22. It holds 22 reactions and 14 genes.
The model file names no subsystems; reactions are grouped by the subsystem or pathway that their identifiers have in BiGG, VMH, KEGG or MetaCyc, so a group may be only a fragment of its pathway.

1. Homoserine O trans acetylase, EC 2.3.1.31
   Acetyl-CoA + L-Homoserine ⇌ Coenzyme A + O Acetyl L homoserine  (cytosol)
   Genes: WP_078580272.1

2. O acetylhomoserine  thiol  lyase, EC 2.5.1.49
   Hydrogen sulfide + O Acetyl L homoserine → Acetate + H+ + L-Homocysteine  (cytosol)
   Genes: ACSCB3_RS22340

3. Adenosylhomocysteinase, EC 3.3.1.1
   S-Adenosyl-L-homocysteine + H2O ⇌ Adenosine + L-Homocysteine  (cytosol)
   Genes: ahcY

4. Cystathionine beta synthase, EC 4.2.1.22
   L-Homocysteine + L-Serine → L-Cystathionine + H2O  (cytosol)
   Genes: ACSCB3_RS41335 or WP_013003067.1

5. Cystathionine g lyase, EC 4.4.1.1
   L-Cystathionine + H2O → 2-Oxobutanoate + L-Cysteine + Ammonium  (cytosol)
   Genes: ACSCB3_RS22340

6. Metb1, EC 2.5.1.48
   L-Cysteine + O Acetyl L homoserine → Acetate + L-Cystathionine + H+  (cytosol)
   Genes: ACSCB3_RS22340

7. Cystathionine b-lyase, EC 4.4.1.8
   L-Cystathionine + H2O → L-Homocysteine + Ammonium + Pyruvate  (cytosol)
   Genes: WP_078580273.1

8. Homocysteine S-methyltransferase, EC 2.1.1.10
   S-Adenosyl-L-methionine + L-Homocysteine → S-Adenosyl-L-homocysteine + H+ + L-Methionine  (cytosol)
   Genes: mmuM or ACSCB3_RS25955

9. S-adenosylhomocysteine nucleosidase, EC 3.2.2.9
   S-Adenosyl-L-homocysteine + H2O → Adenine + S-Ribosyl-L-homocysteine  (cytosol)
   Genes: ACSCB3_RS31215 or WP_049875702.1

10. Cytosine 5 methyltransferase, EC 2.1.1.37
   S-Adenosyl-L-methionine + Cytosine ⇌ S-Adenosyl-L-homocysteine + H+ + 5-Methylcytosine  (cytosol)

11. Methionine adenosyltransferase, EC 2.5.1.6
   ATP + H2O + L-Methionine → S-Adenosyl-L-methionine + Phosphate + Diphosphate  (cytosol)
   Genes: metK

12. Methionine g lyase, EC 4.4.1.11
   H2O + L-Methionine → 2-Oxobutanoate + Ammonium + Methanethiol  (cytosol)
   Genes: ACSCB3_RS22340

13. Methionine oxidation (spontaneous)
   Hydrogen peroxide + L-Methionine → H2O + L-Methionine Sulfoxide  (cytosol)
   Genes: none (spontaneous)

14. L-methionine-S-oxide reductase, EC 1.8.4.14
   L-Methionine Sulfoxide + Reduced thioredoxin → H2O + L-Methionine + Oxidized thioredoxin  (cytosol)
   Genes: msrA

15. Methionine oxidation 2 (spontaneous)
   Hydrogen peroxide + L-Methionine → H2O + L-methionine-R-sulfoxide  (cytosol)
   Genes: none (spontaneous)

16. L-methionine-R-sulfoxide reductase, EC 1.8.4.14
   L-methionine-R-sulfoxide + Reduced thioredoxin → H2O + L-Methionine + Oxidized thioredoxin  (cytosol)
   Genes: msrB

17. Homocysteine Methyltransferase, EC 2.1.1.10
   L-Homocysteine + S-Methyl-L-methionine → H+ + 2 L-Methionine  (cytosol)

18. Methionine synthase, EC 2.1.1.13
   5-Methyltetrahydrofolate + L-Homocysteine → H+ + L-Methionine + 5,6,7,8-Tetrahydrofolate  (cytosol)
   Genes: WP_013004859.1

19. O-succinylhomoserine lyase (L-cysteine), EC 2.5.1.48
   L-Cysteine + O-Succinyl-L-homoserine → L-Cystathionine + H+ + Succinate  (cytosol)
   Genes: ACSCB3_RS22340

20. Homoserine O-succinyltransferase, EC 2.3.1.46
   L-Homoserine + Succinyl-CoA → Coenzyme A + O-Succinyl-L-homoserine  (cytosol)

21. O-succinylhomoserine lyase (H2S), EC 2.5.1.48
   Hydrogen sulfide + O-Succinyl-L-homoserine → H+ + L-Homocysteine + Succinate  (cytosol)
   Genes: ACSCB3_RS22340

22. O succinylhomoserine lyase  elimination   reversible, EC 4.2.99.9
   H2O + O-Succinyl-L-homoserine → 2-Oxobutanoate + H+ + Ammonium + Succinate  (cytosol)
   Genes: ACSCB3_RS22340

Genes: ahcY, ACSCB3_RS31215, WP_049875702.1, ACSCB3_RS22340, WP_078580273.1, ACSCB3_RS41335, WP_013003067.1, mmuM, ACSCB3_RS25955, WP_078580272.1, metK, WP_013004859.1, msrA, msrB